A KEGG organism pathway
Organism: Gloeomargaritales cyanobacterium VI4D9 (Prokaryotes > Bacteria > Cyanobacteriota > unclassified Gloeomargaritales)
The steps and any description are KEGG's general ones. This genome's genes are matched to them by orthology.

[Reactions]
Enzyme N6-(dihydrolipoyl)lysine => Enzyme N6-(lipoyl)lysine. Enzyme N6-(dihydrolipoyl)lysine + NAD+ <=> Enzyme N6-(lipoyl)lysine + NADH + H+ (R07618, EC 1.8.1.4). Catalysed by dihydrolipoyl dehydrogenase: lpdA (LQF76_03395).

[Compounds on the reference map, across all species]
Acetyl-CoA; Thiamin diphosphate; Succinyl-CoA; Propanoyl-CoA; L-Leucine; 3-Methyl-2-oxobutanoic acid; Acetoacetate; L-Valine; 4-Methyl-2-oxopentanoate; Acetoacetyl-CoA; 2-Methyl-3-oxopropanoate; (S)-3-Hydroxy-3-methylglutaryl-CoA; L-Isoleucine; 2-Methylpropanoyl-CoA; (S)-3-Methyl-2-oxopentanoic acid; (S)-Methylmalonyl-CoA; (R)-3-Amino-2-methylpropanoate; (R)-Methylmalonyl-CoA; Methylmalonate; 3-Methylbutanoyl-CoA; 3-Methylcrotonyl-CoA; 3-Methylglutaconyl-CoA; L-3-Aminoisobutanoate; 2-Methylacetoacetyl-CoA; 2-Methylbut-2-enoyl-CoA; 2-Methylprop-2-enoyl-CoA; (2S,3S)-3-Hydroxy-2-methylbutanoyl-CoA; Branched chain fatty acid; 3-Hydroxyisovaleryl-CoA; (S)-3-Hydroxyisobutyryl-CoA; (S)-3-Hydroxyisobutyrate; (S)-Methylmalonate semialdehyde; Enzyme N6-(lipoyl)lysine; Enzyme N6-(dihydrolipoyl)lysine; 3-Methyl-1-hydroxybutyl-ThPP; [Dihydrolipoyllysine-residue (2-methylpropanoyl)transferase] S-(3-methylbutanoyl)dihydrolipoyllysine; 2-Methyl-1-hydroxypropyl-ThPP; [Dihydrolipoyllysine-residue (2-methylpropanoyl)transferase] S-(2-methylpropanoyl)dihydrolipoyllysine; 2-Methyl-1-hydroxybutyl-ThPP; [Dihydrolipoyllysine-residue (2-methylpropanoyl)transferase] S-(2-methylbutanoyl)dihydrolipoyllysine; (S)-2-Methylbutanoyl-CoA; 3-Hydroxyisovalerate

This pathway is Valine, leucine and isoleucine degradation - Gloeomargaritales cyanobacterium VI4D9.
KEGG pathway gcy00280
Class: Metabolism > Amino acid metabolism

[Related pathways]
Citrate cycle (TCA cycle); Pyrimidine metabolism; Valine, leucine and isoleucine biosynthesis; Propanoate metabolism; Terpenoid backbone biosynthesis
